One subsystem of Gut microbiome atlas model msp_0969, a genome-scale metabolic model of Olsenella provencensis (metagenomic species pangenome msp_0969): 6 reactions.
The model file names no subsystems; reactions are grouped by the subsystem or pathway that their identifiers have in BiGG, VMH, KEGG or MetaCyc, so a group may be only a fragment of its pathway.

1. acetaldehyde:NAD+ oxidoreductase (CoA-acetylating), EC 1.2.1.10
   NAD + CoA + Acetaldehyde -> NADH + Acetyl-CoA + H+  (cytosol)

2. L-Phenylalanine:2-oxoglutarate aminotransferase, EC 2.6.1.1, 2.6.1.1, 2.6.1.9, 2.6.1.5, 2.6.1.57, 2.6.1.58, 2.6.1.9
   2-Oxoglutarate + L-Phenylalanine <-> L-Glutamate + Phenylpyruvate  (cytosol)

3. N-Benzoylglycine amidohydrolase, EC 3.5.1.32
   H2O + Hippurate <-> Glycine + Benzoate  (cytosol)

4. Phenylpropanoate:NAD+ delta2-oxidoreductase, EC 1.3.1.31
   NADH + H+ + (E)-Cinnamate -> NAD + Phenylpropanoate  (cytosol)

5. Phenylacetate:CoA ligase, EC 6.2.1.30
   ATP + CoA + PACT -> PPi + AMP + Phenylacetyl-CoA  (cytosol)

6. (S)-3-hydroxyacyl-CoA:NAD+ oxidoreductase, EC 1.1.1.35
   NADH + H+ + 3-Oxoadipyl-CoA -> NAD + (3S)-3-Hydroxyadipyl-CoA  (cytosol)

Subsystem: Phenylalanine metabolism